Organism: Pisum sativum
Source: MapMan bin assignment (PLAZA 5.0)

Genes assigned to this bin (1):
- Psat6g000440

MapMan bin: DNA damage response > interstrand crosslink (ICL) repair > dsDNA helicase (FANCJ)
Identifier: 14.8.2
Parent bin: DNA damage response > interstrand crosslink (ICL) repair
